Vitamin B2 metabolism in Jonquetella anthropi DSM 22815
Subsystem of AGORA2 Jonquetella anthropi DSM 22815, a genome-scale metabolic model of Jonquetella anthropi DSM 22815, version 2.01. It holds 10 reactions and 7 genes.
Reactions are grouped by the subsystem they have in other AGORA2 strains.

1. 3,4-Dihydroxy-2-butanone-4-phosphate synthase (DB4PS), EC 4.1.99.12
   D-ribulose 5-phosphate(2-) => 3,4-dihydroxy-2-butanone 4-phosphate + Formate + H+  (cytoplasm)
   Genes: JONANDRAFT_RS01105 and JONANDRAFT_RS01105

2. riboflavin synthase (RBFSa), EC 2.5.1.9
   4-(1-D-Ribitylamino)-5-aminouracil + 3,4-dihydroxy-2-butanone 4-phosphate => 6,7-Dimethyl-8-(1-D-ribityl)lumazine + 2 H2O + phosphate  (cytoplasm)
   Genes: JONANDRAFT_RS01110

3. riboflavin synthase (RBFSb), EC 2.5.1.9
   2 6,7-Dimethyl-8-(1-D-ribityl)lumazine => 4-(1-D-Ribitylamino)-5-aminouracil + Riboflavin  (cytoplasm)
   Genes: JONANDRAFT_RS01100

4. Riboflavin Kinase (RBFK), EC 2.7.1.26
   ATP + Riboflavin => ADP + FMN + H+  (cytoplasm)
   Genes: JONANDRAFT_RS02710 and JONANDRAFT_RS02710

5. FMN Adenylyltransferase (FMNAT), EC 2.7.7.2
   ATP + FMN + H+ => FAD + Diphosphate  (cytoplasm)
   Genes: JONANDRAFT_RS02710 and JONANDRAFT_RS02710

6. Ferroxidase (FERO), EC 1.16.3.1
   4 Fe2+ + 4 H+ + O2 => 4 Fe3+ + 2 H2O  (cytoplasm)
   Genes: JONANDRAFT_RS02925

7. GTP cyclohydrolase II (GTPCII), EC 3.5.4.25
   GTP + 3 H2O => 2,5-Diamino-6-hydroxy-4-(5-phosphoribosylamino)-pyrimidine + Formate + 2 H+ + Diphosphate  (cytoplasm)
   Genes: JONANDRAFT_RS01105

8. diaminohydroxyphosphoribosylaminopyrimidine deaminase (DHPPDA), EC 3.5.4.26
   2,5-Diamino-6-hydroxy-4-(5-phosphoribosylamino)-pyrimidine + H2O + H+ => 5-Amino-6-(5-phosphoribosylamino)uracil + Ammonium  (cytoplasm)
   Genes: JONANDRAFT_RS01095 and JONANDRAFT_RS01095

9. 5-amino-6-(5-phosphoribosylamino)uracil reductase (APRAUR), EC 1.1.1.193
   5-Amino-6-(5-phosphoribosylamino)uracil + H+ + NADPH => 5-Amino-6-(5-phosphoribitylamino)uracil + NADP+  (cytoplasm)
   Genes: JONANDRAFT_RS01095

10. GTP diphosphokinase (GTPDPK), EC 2.7.6.5
   ATP + GTP => AMP + Guanosine 3-diphosphate 5-triphosphate + H+  (cytoplasm)
   Genes: JONANDRAFT_RS06735